Photosynthesis > photophosphorylation > photosystem I > PS-I complex > component PsaD
Triticum turgidum, MapMan bin assignment (PLAZA 5.0)

Identifier: 1.1.4.2.4
Parent bin: Photosynthesis > photophosphorylation > photosystem I > PS-I complex

Genes assigned to this bin (2):
- TRITD5Av1G225310
- TRITD5Bv1G224780
